Glutathione metabolism in Lusitaniella coriacea LEGE 07157

Class: Sulfur metabolism. Proteins placed by automatic annotation (unreviewed entries).

Member: glutathione gamma-glutamate hydrolase (EC 3.4.19.13); gamma-glutamyltransferase (EC 2.3.2.2). Genes: ggt (IQ249_00780, A0A8J7AZT5)
  glutathione + H2O = L-cysteinylglycine + L-glutamate [RHEA:28807]
  an N-terminal (5-L-glutamyl)-[peptide] + an alpha-amino acid = 5-L-glutamyl amino acid + an N-terminal L-alpha-aminoacyl-[peptide] [RHEA:23904]
  an S-substituted glutathione + H2O = an S-substituted L-cysteinylglycine + L-glutamate [RHEA:59468]
Member: glutathione gamma-glutamate hydrolase (EC 3.4.19.13); gamma-glutamyltransferase (EC 2.3.2.2). Genes: ggt (IQ249_23410, A0A8J7E2I2)
  an S-substituted glutathione + H2O = an S-substituted L-cysteinylglycine + L-glutamate [RHEA:59468]
  glutathione + H2O = L-cysteinylglycine + L-glutamate [RHEA:28807]
  an N-terminal (5-L-glutamyl)-[peptide] + an alpha-amino acid = 5-L-glutamyl amino acid + an N-terminal L-alpha-aminoacyl-[peptide] [RHEA:23904]
